L-phenylalanine biosynthesis in Bifidobacterium felsineum

Class: Amino-acid biosynthesis. Proteins placed by automatic annotation (unreviewed entries).

Sub-pathway: phenylpyruvate from prephenate
Step 1 of 1: prephenate dehydratase (EC 4.2.1.51). Genes: CSQ86_03985 (A0A2M9HJU7)
  prephenate + H(+) = 3-phenylpyruvate + CO2 + H2O [RHEA:21648]
